# Coenzyme metabolism > coenzyme A biosynthesis > phosphopantetheine adenylyl transferase

Organism: Solanum lycopersicum
Source: MapMan bin assignment (MapMan store resource 539)

Genes assigned to this bin (1):
- LOC101267963 (phosphopantetheine adenylyltransferase)

Identifier: 7.4.5
Parent bin: Coenzyme metabolism > coenzyme A biosynthesis
